One subsystem of 2572089.3 (emmamglass/PATHGENN), a genome-scale metabolic model of TM7 phylum sp. oral taxon 952: 5 reactions and 7 genes.
The model file names no subsystems; reactions are grouped by the subsystem or pathway that their identifiers have in BiGG, VMH, KEGG or MetaCyc, so a group may be only a fragment of its pathway.
Gene identifiers with a prefix, such as xyl:ET495_09035, appear to be sequence matches in KEGG and can belong to other species.

reaction | equation | compartment | EC | gene rule | PMID
Dttp:Alpha-D-Glucose-1-Phosphate Thymidylyltransferase | Glucose-1-phosphate + TTP <-> dTDPglucose + PPi | cytosol | 2.7.7.24 | xyl:ET495_09035 or sox:TM7x_03670 | -
Dtdp-Glucose 4,6-Dehydratase | dTDPglucose -> dTDP-4-oxo-6-deoxy-D-glucose + H2O | cytosol | 4.2.1.46 | sox:TM7x_03660 | -
dTDP-4-dehydro-6-deoxy-D-glucose 3,5-epimerase | dTDP-4-oxo-6-deoxy-D-glucose <-> dTDP-4-oxo-L-rhamnose | cytosol | 5.1.3.13 | ane:AN27039_1780 | -
Dtdp-4-Dehydrorhamnose Reductase | NADPH + dTDP-4-oxo-L-rhamnose + H+ <-> NADP + dTDP-rhamnose | cytosol | 1.1.1.133 | sox:TM7x_03695 or aos:AXE84_07825 | -
Hexokinase | D-Glucose + ATP <-> D-glucose-6-phosphate + ADP + H+ | cytosol | 2.7.1.1, 2.7.1.2 | sox:TM7x_00685 | -

Subsystem: Streptomycin biosynthesis